Pathway: Biosynthesis of vancomycin group antibiotics - Streptomyces fungicidicus
KEGG pathway sfug01055
Organism: Streptomyces fungicidicus (Prokaryotes > Bacteria > Actinomycetota > Streptomyces)
The steps and any description are KEGG's general ones. This genome's genes are matched to them by orthology.
Class: Metabolism > Metabolism of terpenoids and polyketides

## Reactions
- dTDP-glucose => dTDP-4-oxo-6-deoxy-D-glucose. dTDP-glucose <=> dTDP-4-oxo-6-deoxy-D-glucose + H2O (R06513, EC 4.2.1.46). Catalysed by dTDP-glucose 4,6-dehydratase: CNQ36_32415, rfbB (CNQ36_11820), CNQ36_18210.
- 3,5-Dihydroxyphenylglyoxylate => 3,5-Dihydroxy-phenylglycine. 3,5-Dihydroxy-phenylglycine + 2-Oxoglutarate <=> 3,5-Dihydroxyphenylglyoxylate + L-Glutamate (R06634, EC 2.6.1.103). Catalysed by (S)-3,5-dihydroxyphenylglycine transaminase: CNQ36_25595.
- L-Tyrosine + 4-Hydroxyphenylglyoxylate => 3-(4-Hydroxyphenyl)pyruvate + L-4-Hydroxyphenylglycine. 4-Hydroxyphenylglyoxylate + L-Tyrosine <=> L-4-Hydroxyphenylglycine + 3-(4-Hydroxyphenyl)pyruvate (R06626, EC 2.6.1.103). Catalysed by (S)-3,5-dihydroxyphenylglycine transaminase: CNQ36_25595.
- 3-(4-Hydroxyphenyl)pyruvate => (S)-4-Hydroxymandelate. 3-(4-Hydroxyphenyl)pyruvate + Oxygen <=> (S)-4-Hydroxymandelate + CO2 (R06632, EC 1.13.11.46). Catalysed by 4-hydroxymandelate synthase: hppD (CNQ36_25575).
- (S)-4-Hydroxymandelate => 4-Hydroxyphenylglyoxylate. (S)-4-Hydroxymandelate + Oxygen <=> 4-Hydroxyphenylglyoxylate + Hydrogen peroxide (R06633, EC 1.1.3.46). Catalysed by 4-hydroxymandelate oxidase: CNQ36_25595.

## Other genes on the map
- CNQ36_25600: FAD-dependent halogenase [K16431; EC 1.14.19.-]

## Compounds on the reference map, across all species
L-Tyrosine; Malonyl-CoA; dTDP-glucose; 3-(4-Hydroxyphenyl)pyruvate; (S)-4-Hydroxymandelate; 4-Hydroxyphenylglyoxylate; dTDP-3,4-dioxo-2,6-dideoxy-D-glucose; Vancomycin; dTDP-4-oxo-6-deoxy-D-glucose; Chloroeremomycin; 3,5-Dihydroxy-phenylglycine; dTDP-3-amino-2,3,6-trideoxy-4-keto-D-glucose; dTDP-3-amino-2,3,6-trideoxy-C-methyl-D-erythro-hexopyranos-4-ulose; dTDP-L-4-oxovancosamine; dTDP-L-epivancosamine; dTDP-L-vancosamine; L-4-Hydroxyphenylglycine; 3,5-Dihydroxyphenylacetyl-CoA; 3,5-Dihydroxyphenylglyoxylate

## Related pathways
- Phenylalanine, tyrosine and tryptophan biosynthesis; Amino sugar and nucleotide sugar metabolism; Pyruvate metabolism
